Thiamine diphosphate biosynthesis in Viridibacillus arvi

Class: Cofactor biosynthesis. Proteins placed by automatic annotation (unreviewed entries).

Sub-pathway: 4-methyl-5-(2-phosphoethyl)-thiazole from 5-(2-hydroxyethyl)-4-methylthiazole
Step 1 of 1: hydroxyethylthiazole kinase (EC 2.7.1.50). Genes: thiM (AMD00_21685, A0A0M0L873)
  5-(2-hydroxyethyl)-4-methylthiazole + ATP = 4-methyl-5-(2-phosphooxyethyl)-thiazole + ADP + H(+) [RHEA:24212]

Sub-pathway: thiamine phosphate from 4-amino-2-methyl-5-diphosphomethylpyrimidine and 4-methyl-5-(2-phosphoethyl)-thiazole
Step 1 of 1: thiamine phosphate synthase (EC 2.5.1.3). Genes: thiE (AMD00_21675, A0A0M0L8Q2)
  4-methyl-5-(2-phosphooxyethyl)-thiazole + 4-amino-2-methyl-5-(diphosphooxymethyl)pyrimidine + H(+) = thiamine phosphate + diphosphate [RHEA:22328]
  2-(2-carboxy-4-methylthiazol-5-yl)ethyl phosphate + 4-amino-2-methyl-5-(diphosphooxymethyl)pyrimidine + 2 H(+) = thiamine phosphate + CO2 + diphosphate [RHEA:47848]
  2-[(2R,5Z)-2-carboxy-4-methylthiazol-5(2H)-ylidene]ethyl phosphate + 4-amino-2-methyl-5-(diphosphooxymethyl)pyrimidine + 2 H(+) = thiamine phosphate + CO2 + diphosphate [RHEA:47844]

Not placed at a step:
Member: tRNA uracil 4-sulfurtransferase (EC 2.8.1.4). Genes: thiI (AMD00_08770, A0A0M0LP52)
  [ThiI sulfur-carrier protein]-S-sulfanyl-L-cysteine + a uridine in tRNA + 2 reduced [2Fe-2S]-[ferredoxin] + ATP + H(+) = [ThiI sulfur-carrier protein]-L-cysteine + a 4-thiouridine in tRNA + 2 oxidized [2Fe-2S]-[ferredoxin] + AMP + diphosphate [RHEA:24176]
  [ThiS sulfur-carrier protein]-C-terminal Gly-Gly-AMP + S-sulfanyl-L-cysteinyl-[cysteine desulfurase] + AH2 = [ThiS sulfur-carrier protein]-C-terminal-Gly-aminoethanethioate + L-cysteinyl-[cysteine desulfurase] + A + AMP + 2 H(+) [RHEA:43340]
Member: aminopyrimidine aminohydrolase (EC 3.5.99.2). Genes: AMD00_21690 (A0A0M0L8M4)
  4-amino-5-aminomethyl-2-methylpyrimidine + H2O = 4-amino-5-hydroxymethyl-2-methylpyrimidine + NH4(+) [RHEA:31799]
  thiamine + H2O = 5-(2-hydroxyethyl)-4-methylthiazole + 4-amino-5-hydroxymethyl-2-methylpyrimidine + H(+) [RHEA:17509]
